AMP biosynthesis via salvage pathway in Dufourea novaeangliae

Class: Purine metabolism. Proteins placed by automatic annotation (unreviewed entries).

Sub-pathway: AMP from adenosine
Step 1 of 1: adenosine kinase (EC 2.7.1.20). Genes: WN55_01087 (A0A154PF85)
  adenosine + ATP = AMP + ADP + H(+) [RHEA:20824]

Not placed at a step:
Other members. Genes: WN55_03612 (A0A154PIR7)
